# RNA processing > RNA surveillance > exosome complex > associated co-factor activities > exoribonuclease (Dis3/RRP44)

Organism: Setaria viridis
Source: MapMan bin assignment (PLAZA 5.0)

Genes assigned to this bin (1):
- LOC117838354 (exosome complex exonuclease RRP44 homolog A)

Identifier: 16.4.1.2.2
Parent bin: RNA processing > RNA surveillance > exosome complex > associated co-factor activities
